Glutamate metabolism in Chryseobacterium angstadtii KM
Subsystem of EMBL GEMs Chryseobacterium angstadtii KM, a genome-scale metabolic model of Chryseobacterium angstadtii KM. It holds 5 reactions and 5 genes.
The model file names no subsystems; reactions are grouped by the subsystem or pathway that their identifiers have in BiGG, VMH, KEGG or MetaCyc, so a group may be only a fragment of its pathway.

1. Glutaminase, EC 6.3.5.5
   L-Glutamine + H2O => L-Glutamate + Ammonium  (periplasm)
   Genes: WP_048508932.1

2. Glutamine synthetase, EC 6.3.1.2
   ATP + L-Glutamate + Ammonium => ADP + L-Glutamine + H+ + Phosphate  (cytosol)
   Genes: WP_048505005.1

3. Glutaminase, EC 6.3.5.5
   L-Glutamine + H2O => L-Glutamate + Ammonium  (cytosol)
   Genes: WP_048505332.1 or WP_048507119.1

4. Glutamate dehydrogenase  NAD, EC 1.4.1.4
   L-Glutamate + H2O + NAD+ => 2-Oxoglutarate + H+ + NADH + Ammonium  (cytosol)
   Genes: WP_048505057.1

5. Glutamate dehydrogenase (NADP), EC 1.4.1.4
   L-Glutamate + H2O + NADP+ <=> 2-Oxoglutarate + H+ + NADPH + Ammonium  (cytosol)
   Genes: WP_048505057.1

Genes: WP_048505005.1, WP_048505057.1, WP_048505332.1, WP_048507119.1, WP_048508932.1